beta-Alanine metabolism in Corynebacterium neomassiliense
Subsystem of 2079482.3 (emmamglass/ProbioticsAndWomensHealth), a genome-scale metabolic model of Corynebacterium neomassiliense. It holds 6 reactions and 22 genes.
The model file names no subsystems; reactions are grouped by the subsystem or pathway that their identifiers have in BiGG, VMH, KEGG or MetaCyc, so a group may be only a fragment of its pathway.
Identifiers like cva:CVAR_2979 are KEGG genes, often of other species, which seem to stand in for this genome's matching genes.

reaction | equation | compartment | EC | gene rule | PMID
L-Aspartate 1-Carboxy-Lyase (Beta-Alanine-Forming) | L-Aspartate + H+ -> beta-Alanine + CO2 | cytosol | 4.1.1.11, 4.1.1.15 | cva:CVAR_2979 or cva:CVAR_2846 or cva:CVAR_0493 | -
Pantoate:Beta-Alanine Ligase (Amp-Forming) | beta-Alanine + Pantoate + ATP -> PAN + PPi + AMP + 2 H+ | cytosol | 6.3.2.1 | cva:CVAR_0492 | -
3-Aminopropanoate:2-oxoglutarate aminotransferase | 2-Oxoglutarate + beta-Alanine <-> 3-Oxopropanoate + L-Glutamate | cytosol | 2.6.1.19, 2.6.1.55 | aji:C0Z10_02470 or cva:CVAR_2953 | -
3-aminopropanal:NAD+ oxidoreductase | 3-Aminopropanal + H2O + NAD <-> NADH + 2 H+ + beta-Alanine | cytosol | 1.2.1.-, 1.2.1.19, 1.2.1.3 | saq:Sare_0238 or cnc:CNE_BB1p05400 or bme:BMEII0141 or sld:T261_0279 | -
3-Hydroxypropionyl-CoA hydro-lyase | 3-Hydroxypropanoyl-CoA <-> H2O + Acrylyl-CoA | cytosol | 4.2.1.116, 4.2.1.17 | cter:A606_08145 or cter:A606_02850 or cva:CVAR_0287 or dex:HWD60_13890 or cva:CVAR_3049 | -
Propanoyl-Coa:(Acceptor) 2,3-Oxidoreductase | Acrylyl-CoA + FADH2 -> FAD + Propionyl-CoA | cytosol | 1.3.99.3 | eke:EK0264_13625 or rpa:RPA4798 or actw:F7P10_14850 or cter:A606_02030 or cva:CVAR_0420 or rrs:RoseRS_2972 or fre:Franean1_4497 | -

Genes: cva:CVAR_0492, aji:C0Z10_02470, cva:CVAR_2953, eke:EK0264_13625, rpa:RPA4798, actw:F7P10_14850, cter:A606_02030, cva:CVAR_0420, rrs:RoseRS_2972, fre:Franean1_4497, cva:CVAR_2979, cva:CVAR_2846, cva:CVAR_0493, cter:A606_08145, cter:A606_02850, cva:CVAR_0287, dex:HWD60_13890, cva:CVAR_3049, saq:Sare_0238, cnc:CNE_BB1p05400, bme:BMEII0141, sld:T261_0279